Reactions with no subsystem in Aspergillus niger (part 9 of 17)
Subsystem of Ani_draft (panAsp-GEM), a genome-scale metabolic model of Aspergillus niger. It holds 1499 reactions and 1078 genes.

692. ATP:citrate oxaloacetate-lyase ((pro-3S)-CH2COO- ->acetyl-CoA) (ATP-dephosphorylating) subunit 2, EC 2.3.3.8
   ATP + Citrate + Coenzyme A => Acetyl coenzyme A + ADP + Oxaloacetate + Orthophosphate  (cytoplasm)
   Genes: 1096923;1064020;1178367;1147136;208547;1160184;1111634;1096095;1154377;1187661;1111635;1111636;1034636;1127281;1127283;1060304;1167745;1095543;1138954;1127282;1064623 and 1138956;1034640;1154378;199043;1167747;1147138;1068050;1111639;1096193;1111638;1111637;1127285;1127286;1065483;1187662;1127284;1160185;1066139;1095485;1178368;1095146;1147137

693. vanillin synthase, EC 4.1.2.41
   4-Hydroxy-3-methoxyphenyl-beta-hydroxypropanoyl-CoA <=> Acetyl coenzyme A + Vanillin  (cytoplasm)

694. homoserine O-acetyltransferase, EC 2.3.1.31
   Acetyl coenzyme A + L-Homoserine <=> Coenzyme A + O-Acetyl-L-homoserine  (cytoplasm)
   Genes: 1090772;1063086;213962;1090458;1123646;1123648;1123647;1025121;1136710;1176070;1166036;1090863;1185856;1068328;1108008;1108007;1108006;1159003;1065770;1152846

695. Acetyl-CoA C-acetyltransferase, acetoacetyl-CoA thiolase, EC 2.3.1.9
   2 Acetyl coenzyme A => Acetoacetyl coenzyme A + Coenzyme A  (cytoplasm)
   Genes: 1176990;1137612;1109505;1092382;1146231;1153492;1186595;1092477;1125139;1125138;1146230;1125140;214441;1166734;1159498;1109504;1109503;1092495;1066763;1077334;1075377;1029078

696. 6-MSA synthase
   Acetyl coenzyme A + 3 Malonyl coenzyme A + NADPH => 3 Carbon dioxide + 4 Coenzyme A + Water + NADP+ + 6-Methylsalicylic acid  (cytoplasm)
   Genes: 1066860;1090924;1107796;1123434;1136572;1061616;1062246;1107798;1107797;1165945;44965;1175928;1123436;1185760;1090882;1090941;1123435;1216765;1158927;1152730;1216764

697. 6-MSA decarboxylase, EC 4.1.1.52
   6-Methylsalicylic acid => Carbon dioxide + m-Cresol  (cytoplasm)
   Genes: 1185759;1216755;1107793;1158925;1061901;1123431;1090567;1152728;1065934;1107789;1107790;1158924;54844;1123428;1062891;1090459;1107788;1090834;1152727;1216752;1123427;1059104;1123426;1090987;1136569;1165942;1216750;1064556;1136570;1090539;1090687;1060206;1123430;1123429;1216754;1107791;1107792;44963;1165943;1060152;44964;1123432;1107794;1090665;1216756;1152729;1158926;1216758;1165944;1136571;1216760;1216762;1090843;1107795;1123433;1060882;1175927

698. Carnitine O-acetyltransferase, EC 2.3.1.7
   Acetyl coenzyme A + Carnitine <=> Coenzyme A + Acetyl-carnitine  (cytoplasm)
   Genes: 1161001;1180160;1098718;1140687;1113976;1155449;1071887;1129627;1129626;1129625;1189075;1113978;1169072;1113977;1041637;198577;1071518;1098691;1099062;1069372;1148337;1148336

699. PKS producing 4,7-Dihydroxy-5-methylcoumarin
   Acetyl coenzyme A + 4 Malonyl coenzyme A <=> 5 Coenzyme A + 4,7-Dihydroxy-5-methylcoumarin  (cytoplasm)
   Genes: 1154288;1223186;1160130;51499;1127127;1223190;1065022;1111481;1095081;1061272;1127125;1111479;1223184;1095102;1111480;1067453;1127126;1095077

700. Methylation of 4,7-dihydroxy-5-methylcoumarin
   S-Adenosyl-L-methionine + 4,7-Dihydroxy-5-methylcoumarin => S-Adenosyl-L-homocysteine + 7-Hydroxy-4-methoxy-5-methylcoumarin  (cytoplasm)
   Genes: 1095016;1111476;1223179;1127122;1067652;1187597;1066642;1111478;1111477;1160129;1095095;1095045;1127124;1127123;1065138;1223182;1167682;1138839;1154287;1178253;46045

701. Orlandin synthesis
   2 7-Hydroxy-4-methoxy-5-methylcoumarin <=> Orlandin  (cytoplasm)
   Genes: 1060460;1178255;1154289;1068419;1095078;46047;1065397;1094993;1138841;1095023

702. Demethylkotanin synthesis
   S-Adenosyl-L-methionine + Orlandin => S-Adenosyl-L-homocysteine + Demethylkotanin  (cytoplasm)

703. Kotanin synthesis
   S-Adenosyl-L-methionine + Demethylkotanin => S-Adenosyl-L-homocysteine + (+)-kotanin  (cytoplasm)

704. albA PKS
   Acetyl coenzyme A + 6 Malonyl coenzyme A => 6 Carbon dioxide + 7 Coenzyme A + Water + Common intermediate in naphtha-gamma-pyrone and melanine synthesis  (cytoplasm)
   Genes: 1170000;1115307;1064307;1181150;1099701;1079796;1156092;1201454;1130847;1161567;1201456;1099700;1201452;1061699;1079686;1115306;1080465;1115305;1099699;56896;1201450;1068638;1141586;1141585;1149070

705. Cyclization to YWA1
   Common intermediate in naphtha-gamma-pyrone and melanine synthesis <=> YWA1  (cytoplasm)

706. Aurasperone B synthesis
   NADP+ + 4 S-Adenosyl-L-methionine + 2 YWA1 => NADPH + 4 S-Adenosyl-L-homocysteine + Aurasperone B  (cytoplasm)

707. Dehydration of Aurasperone B to Fonsecinone C
   Aurasperone B => Water + Fonsecinone C  (cytoplasm)

708. Dehydration of Aurasperone B to Fonsecinone B
   Aurasperone B => Water + Fonsecinone B  (cytoplasm)

709. Dehydration of Aurasperone B to Aurasperone A
   Aurasperone B => 2 Water + Aurasperone A  (cytoplasm)

710. Dehydration of Aurasperone B to Fonsecinone A
   Aurasperone B => 2 Water + Fonsecinone A  (cytoplasm)

711. Dehydration of Aurasperone B to Fonsecinone C isomer
   Aurasperone B => Water + Recycled fonsecinone C  (cytoplasm)

712. Dehydration of Aurasperone B to Fonsecinone B isomer
   Aurasperone B => Water + Recycled fonsecinone B  (cytoplasm)

713. Dehydration of Aurasperone B to Asperpyrone B
   Aurasperone B => 2 Water + Asperpyrone B  (cytoplasm)

714. Dehydration of Aurasperone B to Asperpyrone C
   Aurasperone B => 2 Water + Asperpyrone C  (cytoplasm)

715. Methylation of ywa1
   S-Adenosyl-L-methionine + YWA1 => S-Adenosyl-L-homocysteine + Fonsecin  (cytoplasm)

716. Dehydration of ywa1
   YWA1 => Water + Norrubrofusarin  (cytoplasm)

717. Methylation of Norrubrofusarin
   S-Adenosyl-L-methionine + Norrubrofusarin => S-Adenosyl-L-homocysteine + Rubrofusarin  (cytoplasm)

718. Methylation of Rubrofusarin
   S-Adenosyl-L-methionine + Rubrofusarin => S-Adenosyl-L-homocysteine + Rubrofusarin B  (cytoplasm)

719. Cyclization to SMINT2
   Common intermediate in naphtha-gamma-pyrone and melanine synthesis <=> Cyclization product of SMINT1; Isomer to YWA1  (cytoplasm)

720. Polyketide chain shortening
   Water + Common intermediate in naphtha-gamma-pyrone and melanine synthesis => Acetoacetate + 1,3,6,8-Tetrahydroxynaphthalene  (cytoplasm)
   Genes: 1149422;1070447;1203002;185208;1131368;1170541;1081426

721. PKS for the production of TAN-1612
   Acetyl coenzyme A + 9 Malonyl coenzyme A + NADPH + Oxygen => 9 Carbon dioxide + 10 Coenzyme A + 3 Water + NADP+ + Non-methylated TAN-1612  (cytoplasm)
   Genes: 48052;1095465;1096083;1178901;1061409;1139474;1154752;1067002 and 1066491;1112443;1096717;1168112;1188048;1224896;1128092;1128093;1095221;1128091;1063490;1112445;1139473;1095959;1178900;1112444;1065250;1160449;1224897;1154751;179462;39253 and 1096826;1061070;53016;1061622;1178902;1059777;1096265;1139475;1095811;1224898;1154753

722. Methylation to TAN-1612
   S-Adenosyl-L-methionine + Non-methylated TAN-1612 => S-Adenosyl-L-homocysteine + TAN-1612  (cytoplasm)
   Genes: 1139476;1178903

723. PKS AdaA with AdaC KO
   Acetyl coenzyme A + 9 Malonyl coenzyme A => 9 Carbon dioxide + 10 Coenzyme A + Water + Alternative product in AdaC knockout  (cytoplasm)
   Genes: 48052;1095465;1096083;1178901;1061409;1139474;1154752;1067002 and 1066491;1112443;1096717;1168112;1188048;1224896;1128092;1128093;1095221;1128091;1063490;1112445;1139473;1095959;1178900;1112444;1065250;1160449;1224897;1154751;179462;39253

724. Decarboxylation to alternative product in AdaC KO
   Alternative product in AdaC knockout => Carbon dioxide + Decarboxylated alternative product in AdaC knockout  (cytoplasm)
   Genes: 48052;1095465;1096083;1178901;1061409;1139474;1154752;1067002 or 1066491;1112443;1096717;1168112;1188048;1224896;1128092;1128093;1095221;1128091;1063490;1112445;1139473;1095959;1178900;1112444;1065250;1160449;1224897;1154751;179462;39253

725. Formation of FK17-P2a
   Acetyl coenzyme A + 5 Malonyl coenzyme A + 2 NADPH + S-Adenosyl-L-methionine => 5 Carbon dioxide + 6 Coenzyme A + Water + 2 NADP+ + S-Adenosyl-L-homocysteine + FK17-P2a  (cytoplasm)
   Genes: 1169705;1079960;1080446;1068644;1130565;1080365;1148898;1068010;56946;1064898 and 1169700;212676;1155958;1114924;1114925;1200742;1161361;1130560;1180928;1099321;1077858;1080156;1079889;1200745;1075431;1148893;1200744;1200740;1099322

726. Hydroxylationa and cyclization of FK17-P2a
   NADPH + Oxygen + FK17-P2a => 2 Water + NADP+ + Azanigerone E  (cytoplasm)
   Genes: 1080579;1200748;1114929;1114931;1099328;1099326;1060923;1169703;1155960;1148896;1079939;1161363;1180930;1130563;1114930;1079985;1099327;188800;1060433;1063992

727. Synthesis of the 2,4-dimethylhexanoyl chain and attachement to azanigerone E
   Acetyl coenzyme A + 2 Malonyl coenzyme A + 4 NADPH + 2 S-Adenosyl-L-methionine + Azanigerone E => 2 Carbon dioxide + 3 Coenzyme A + 2 Water + 4 NADP+ + 2 S-Adenosyl-L-homocysteine + Azanigerone B  (cytoplasm)
   Genes: 1130559;1078026;1084775;1084934;1172568;189642;1070503;1084519;1150694;1133320;1060229;189181;1169699;1114922;1114923;1148892;1114921;1180927;1080130;1099319;1155957;1080438;1200739;1060854;1080176;1099320;1078158;1063428;1099318;50208;1169698;1079708;1067741;1079752;1148891;1067041;1161360 and 1067354;1079749;1169711;188817;1080199;1061728;1148903;1080272;1061718;1130571 and 1079893;1065720;1099323;1155959;1200746;1099325;1099324;1148894;1066996;1130561;1080279;1161362;1114926;1169701;1180929;1114928;1114927;188806;1062951;1141415;1079857

728. Oxidation of Azanigerone B to Azanigerone C
   NADPH + Oxygen + Azanigerone B => Water + NADP+ + Azanigerone C  (cytoplasm)
   Genes: 1079799;1079760;1064263;1130562;1080096;1064657;189194;1060579;1169702;1148895 and 1130570;1079753;1080086;1169710;1148902;1063541;1060370;1066029;132654;1079770

729. Oxidative cleavage of the sidechain of Azanigerone C
   NAD+ + NADPH + Oxygen + Azanigerone C => Acetaldehyde + Water + NADH + NADP+ + Azanigerone A  (cytoplasm)
   Genes: 1080431;1148897;1063871;1169704;1063206;1080257;43449;1130564 and 1169707;43447;1200751;1114933;1079956;1114932;1114934;1161364;1079892;1079942;1180931;1130567;1099331;1099330;1099329;1062134;1148900;1059641;1152847;1072812;1155961

730. Formation of Azanigerone D by reaction of Azanigerone A with NH4
   Ammonium + Azanigerone A => Vacuolar protons + Water + Azanigerone D  (cytoplasm)

731. N-hydroxyornithine acetyltransferase, EC 2.3.1.-
   Acetyl coenzyme A + N5-hydroxy-L-ornithine => Coenzyme A + N5-Acetyl-N5-hydroxy-L-ornithine  (cytoplasm)
   Genes: 1149908;1117174;1171319;1117175;1117173;1162500;1182161;1063971;1082420;36253;1132100;1205016;1062713;1101560;1156744;1101561;1082395;1083357;1205021;1101562;1065168

732. Ferrichrome synthetase
   3 ATP + 3 Glycine + 3 N5-Acetyl-N5-hydroxy-L-ornithine => 3 AMP + 3 Water + 3 Pyrophosphate + Ferrichrome (no iron bound); Deferrichrome  (cytoplasm)
   Genes: 1176805;1166576;1137433;1219101;1092546;1219103;1124823;1109185;1062032;1219105;1124824;1109186;1092436;1066730;118601;1068653;1092269;1109184;1124822;1219099;1159397;1219107;1153377;1219108;1146070;1186428 or 1169434;1114580;1130231;1141153;1098781;1229175;1078070;1099093;207636;1098551;1076153;1114581;1114582;1069260;1130232;1130233;1180637;1189447

733. Type III PKS
   Acetyl coenzyme A + 2 Malonyl coenzyme A => 2 Carbon dioxide + 3 Coenzyme A + Triacetate lactone  (cytoplasm)
   Genes: 1189498;1229339;1141228;1169485;175936;1180710

734. Type III PKS
   Acetyl coenzyme A + 3 Malonyl coenzyme A => 3 Carbon dioxide + 4 Coenzyme A + Tetraacetic acid lactone  (cytoplasm)
   Genes: 1189498;1229339;1141228;1169485;175936;1180710

735. caaA PKS
   Acetyl coenzyme A + (S)-Malate + 2 Malonyl coenzyme A => 2 Carbon dioxide + 3 Coenzyme A + Carlosic acid  (cytoplasm)
   Genes: 1180052;1155414;1140589;208192 and 1140594;1227774;1073004;1188998;1113911;1113910;1129557;1227773;1069240;1160974;1180057;1129556;1155417;176722;1098046;1098578;1227772;1169002

736. Decarboxylation of carlosic acid
   Carlosic acid => Carbon dioxide + Demethyl-decarboxy agglomerin F  (cytoplasm)
   Genes: 1227768;1155416;1227770;1140593;198680;1180056

737. Dioxigenation of decarboxylated carlosic acid
   Oxygen + Demethyl-decarboxy agglomerin F => Demethyl agglomerin F  (cytoplasm)
   Genes: 1180051;38400;1140588

738. DtbA PKS
   Acetyl coenzyme A + 3 Malonyl coenzyme A + 2 S-Adenosyl-L-methionine => 3 Carbon dioxide + 4 Coenzyme A + 2 S-Adenosyl-L-homocysteine + 2,4-dihydroxy-3,5,6-trimethylbenzaldehyde  (cytoplasm)
   Genes: 1137637;1186610;1219738;1219741;1159512;1153514;1219744;1125190;1125189;1219742;1093490;1068011;1092768;1066689;1109554;1109555;1109553;194381;1059858;1125188;1092650;1219739;1109552;214735;1058959;1177015

739. vanillin dehydrogenase, EC 1.2.1.67
   Water + NAD+ + Vanillin <=> NADH + Vanillate  (cytoplasm)
   Genes: 1128957;1226583;1168568;1128955;1128956;212021;1140099;1097030;1188531;1160771;1179544;1155198;1097259;1097287;1061482;1076672;1070428;1113310;1113311;1113309

740. vanillate decarboxylase
   Vanillate => Carbon dioxide + Guaiacol  (cytoplasm)
   Genes: 1093051;1153882;1177494;1093313;1058934;1138098;1093383;1060874;1059577;44615 and 1080333;1200456;141117;1069865;1200457;1148793;1061664;1079704;1080010;1200455;1130442;1200454;1062728;1169570

741. S-adenosyl-L-methionine:catechol O-methyltransferase, EC 2.1.1.6
   Guaiacol + NADPH + Oxygen => Catechol + Formaldehyde + Water + NADP+  (cytoplasm)
   Genes: 1222338;1094128;1167431;1187325;1138517;1126651;1222340;1177918;1063537;190631 or 1164106;1210505;1173528;1183835;40535;1014722;1120179;1104547;127824;1086209;1062330;1134264

742. Alcohol dehydrogenase, EC 1.1.1.1
   Methanol + NAD+ <=> Formaldehyde + NADH  (cytoplasm)
   Genes: 1141030;1161149;1169332;1155647;1189342;1180511;1228788;177276;1098365;1098370;1098289;1075318;1078552;1076690;1130007;1130006;1130005;1114356;1114354;1114355 or 1075633;1151044;1224096;1187851;1178613;1167927;1139192;1224095;1154544;1160310;1078536;1070406;1086077;1096031;1086123;1133920;1095167;1224097;55971;1127677;1127679;1127678;1112031;1173177;1096145;1079215;1079187;1079167;46038;1112032;1112030;1086091 or 1123800;1136779;1090605;1090704;1166096;204476;1123802;1176139;1090418;1108162;1185919;1025452;1108163;1159049;1152896;1145643;1145644;1108161;1072260;1074035;1079627;1025461;1025456;1145645;1123801 or 1082822;1082833;1207328;1077248;1070388;1077942;170152;1132941;1207329;1172191;1082338 or 1167314;1187201;1177761;1138366;190222;1154037;1159925;1221905 or 1137400;1153347;1176774;1091418;1091824;1091924;42017;1079594;1149528;1170692;1079094;1079616;1131508;40925 or 1157598;1163840;1104053;1104055;1104054;1119679;1119680;1119681;195091;1071419;1013293;1085950;1075747;1133931;1086151;1085934;1183555;1073879;1173188;1151055;1139564;1154841;1096057;1096813;1096767;1178987;39334;1069663;1069087;1071095 or 1170957;1081924;1065219;1131755;1063787;1081984;1082067;192165;1064459;1081908;1081866;134944;1069773;1071533;1149680 or 1059609;1063824;1092630;1153588;1177106;1137728;1064805;194373;1093352;194416;1092823;1068850;1093672 or 1200997;1130662;43351;1180995;1169805;188804;1161425 or 1224177;1167947;1154578;1187871;1224175;1178660;1160324;1127718;1127719;1127717;1095265;179042;1096476;1095876;1070232;1072063;1077230;1147307;1112070;1112071;1112072;1139238 or 1162175;1156508;1181800;1116554;1116555;1116553;1100949;1100951;1100950;44729;1081980;1082059;1149574;1082280;1170778;1078218;1078217;1073211;1131588;1004604 or 1121695;1075115;1121694;1158355;1174872;206534;1076432;1020085;1088305;1135553;1152042;1184887;1089760;1184886;1106057;1106058;1165106;1165107;1144726;1144727;1144728;1213933 or 1163045;1150306;1150288;1083053;1102457;1102458;1102459;1083507;1009140;1172008;1084053;1157064;1157063;1118067;1118068;1182738;1118066;205557;1072080;1072677;1074455;1142954;1132762 or 1135607;1214169;1184936;1121815;1214172;174157;1089394;1174931;1079603;1106179;1144766;1165152 or 1136866;1071334;1073881;1092079;41439;1152961;1176225;1091965 or 1075390;1108365;1124003;1152986;1159112;1136889;1166180;1091866;1186006;1176249;41421;1091682;1108366;1075344;1124004;1145742;1217659

743. Aconitate hydratase, EC 4.2.1.3
   Citrate <=> cis-Aconitate + Water  (cytoplasm)

744. Aconitate hydratase, EC 4.2.1.3
   cis-Aconitate + Water <=> Isocitrate  (cytoplasm)

745. Argininosuccinate synthase, EC 6.3.4.5
   L-Aspartate + ATP + L-Citrulline => AMP + Argininosuccinate + Pyrophosphate  (cytoplasm)
   Genes: 1157308;1084518;1103193;1070124;1118809;1133294;1207944;1118811;1118810;43683;1073119;1172542;1183082;1103194;1084900;1163388;1084432;1075387;1103195;1076305;1084895;1103196;1118812;1103197;1084993;1183083;1172543;1163389;189390;1118813;1074722;1010707;1133295;1150667 or 1151254;1143805;1143806;1120130;1120128;1120129;1104497;1104498;1104499;1157750;1183795;1164068;40489;1173480;1134219;1086757;1086849;1086812;1079462;1066021;1078911;1014548

746. Aspartate kinase, EC 2.7.2.4
   L-Aspartate + ATP => ADP + 4-Phospho-L-aspartate  (cytoplasm)
   Genes: 1108298;1108299;1185979;1136838;1217532;1166153;1123936;1123937;1152939;1067513;1176200;1090624;1090478;54942;1108297;1070313;1123935;1090953;1078502;1159087

747. Aspartic beta semi-aldehyde dehydrogenase, aspartate semialdehyde dehydrogenase, EC 1.2.1.11
   4-Phospho-L-aspartate + NADPH => L-Aspartate 4-semialdehyde + NADP+ + Orthophosphate  (cytoplasm)
   Genes: 1179067;1112640;1036861;209010;1139641;1128286;1168193;1128288;1128287;1160521;1147495;1154892;1147494;1112642;1112641;1095874;1075673;1077632;1075059;1096549;1096002;1188133

748. Homoserine dehydrogenase I, EC 1.1.1.3
   L-Aspartate 4-semialdehyde + NADH <=> L-Homoserine + NAD+  (cytoplasm)
   Genes: 1122355;1122356;1135940;1022028;1185237;1106719;1106718;1106720;52305;1175275;1158569;1152281;1165441;1088061;1088428;1070054;1078242;1089030;1075061;1158570;1152288;1145046;1122357

749. Homoserine kinase, EC 2.7.1.39
   ATP + L-Homoserine => ADP + O-Phospho-L-homoserine  (cytoplasm)
   Genes: 1090424;1108256;1090593;1166135;1108257;1145698;1025746;1159075;1176181;1123893;1123894;1123895;1090406;1185960;1108255;1152927;214104;1070515;1073706;1069335;1136820

750. Threonine synthase, EC 4.2.3.1
   Water + O-Phospho-L-homoserine => Orthophosphate + L-Threonine  (cytoplasm)
   Genes: 1218331;1166333;183233;1159244;1176508;1091859;1091450;1124369;1124368;1153196;1071549;1186173;1069634;1137138;1108725;1108726;1108724;1069792;1091944;1218333;1124367

751. Threonine dehydratase, EC 4.3.1.19
   L-Threonine => Ammonia + 2-Oxobutanoate  (cytoplasm)
   Genes: 1159919;1187192;1126415;1126416;1126417;1061937;1032186;1154031;1060092;190860;1177752;1110772;1110773;1110771;1094147;1094227;1167306;1138358;1094024;1072320 or 1126366;1187163;1138331;1110722;1094755;1177721;1167281;213166;1032066;1094063;1110720;1094033;1110721;1126365;1126364;1076732;1075945;1073972

752. Aminoacyl-tRNA synthetase (Thr)
   ATP + L-Threonine + Aminoacyl-tRNA (Thr) => AMP + Pyrophosphate + Aminoacyl-tRNA (Thr) loaded  (cytoplasm)
   Genes: 1102146;1142839;1182579;1102144;1102145;1162893;1117755;51819;1142838;1008481;1132561;1150137;1117754;1171795;1156951;1156952;1117753;1083684;1084158;1078559;1083167;1074338;1074398

753. Aspartate alpha-decarboxylase, EC 4.1.1.11
   L-Aspartate => beta-Alanine + Carbon dioxide  (cytoplasm)
   Genes: 1185194;1021799;1122268;1152253;1214962;1106631;1158540;1062631;1089664;206931;1064168;1106633;1106632;1088106;1122269;1122270;1089121;1214958;1062324;1135896;1214960;1165399;1059776;1089291;1088696;1135897;1165400;1106635;1106634;1158541;1122272;1122271;1152254;173821;1064583;1145011;1175230

754. Pantoate-B-alanine ligase, EC 6.3.2.1
   ATP + beta-Alanine + (R)-Pantoate => AMP + (R)-Pantothenate + Pyrophosphate  (cytoplasm)
   Genes: 1097024;1113060;1097055;1113058;1038077;1155098;1097674;1188376;1113059;49810;1128708;1128706;1128707;1160683;1168425;1139934;1179371;1069816;1074165;1077968;1147689

755. Pantothenate kinase, EC 2.7.1.33
   ATP + (R)-Pantothenate => D-4'-Phosphopantothenate + ADP  (cytoplasm)
   Genes: 1107477;1216236;1107476;1175761;1068236;1088628;1158819;37546;1185624;1066971;1089417;1165811;1136408;1123113;1123112;1152587;1216238;1123114;1107478;1089443;1079226;1145404

756. L-aminoacid oxidase, EC 1.4.3.16
   L-Aspartate + Oxygen => Hydrogen peroxide + Iminoaspartate  (cytoplasm)

757. Aminoacyl-tRNA synthetase (Asp)
   L-Aspartate + ATP + Aminoacyl-tRNA (Asp) => AMP + Pyrophosphate + Aminoacyl-tRNA (Asp) loaded  (cytoplasm)
   Genes: 1117392;1117393;1182309;1083004;1060211;1149990;1117391;1083462;1156822;1083441;1171481;1101780;1132254;55404;1067703;1162637;1101781;1101782;1062073;1007194;1142594 or 1221999;1222000;1159939;1154057;1177797;1126476;1126478;57039;1126477;1068191;1221998;1094203;1094026;1110833;1110834;1093905;1059409;1067534;1187220;1110835;1146766;1138402 or 1165846;207470;1175804;1067074;1024201;1123186;1107552;1123188;1123187;1089183;1107551;1107550;1089572;1088891;1152610;1185664;1059598;1158842;1136445;1145433;1067701 or 1087300;56196;1174353;1087260;1017806;1158110;1135049;1121042;1121041;1121040;1164694;1105402;1151743;1105403;1105404;1184461;1078244;1076134;1078335;1087592

758. L-ornithine N5-monooxygenase (NADPH), EC 1.14.13.195
   NADPH + Oxygen + L-Ornithine => Water + NADP+ + N5-hydroxy-L-ornithine  (cytoplasm)
   Genes: 56739;1085703;1150771;1085784;1103483;1103482;1011456;1103481;1172671;1163501;1075904;1119096;1075090;1119097;1119095;1157400;1183203;1133419;1085595;1073629

759. Ornithine decarboxylase, EC 4.1.1.17
   L-Ornithine => Carbon dioxide + Putrescine  (cytoplasm)
   Genes: 1126389;1126388;1110744;1187180;1167294;1154021;1110745;1159909;1138346;1061610;1094483;54584;1032136;1146741;1058996;1094684;1177740;1032145;1221857;1146742

760. Urea carboxylase, EC 6.3.4.6
   ATP + Carbon dioxide + Water + Urea => ADP + Orthophosphate + Urea-1-carboxylate  (cytoplasm)
   Genes: 1083205;1182852;1118306;1102697;1069827;1118305;1172135;1157138;1163156;1118307;1207177;172796;1102698;1078038;1150371;1074823;1132885;1083426;1102699;1083370

761. Allophanate hydrolase, EC 3.5.1.54
   Water + Urea-1-carboxylate => 2 Carbon dioxide + 2 Ammonia  (cytoplasm)
   Genes: 43969;1150440;1076890;1172248;1084937;1084319;1069984;1076685;1084637;1132993

762. urease, EC 3.5.1.5
   Water + Urea => Carbon dioxide + 2 Ammonia  (cytoplasm)
   Genes: 1134111;1163970;200521;1183689;1173363 or 1182180;1149917;1117202;1101589;1067077;1205071;1117201;1101587;1101588;1132121;1162519;1117200;1082780;1205073;1063969;1083130;1083887;1205067;1066052;1156754;1162520;1132122;1142471;1142470;1006423;1171340

763. Aminoacyl-tRNA synthetase (Arg)
   L-Arginine + ATP + Aminoacyl-tRNA (Arg) => AMP + Pyrophosphate + Aminoacyl-tRNA (Arg) loaded  (cytoplasm)
   Genes: 1158468;1122058;1122056;1122057;1106419;1106418;1165284;1021118;1185074;1088035;1090119;1088903;1175094;1152174;1135764;1144886;1063143;1060589;1068037;1106420

764. Inosine-5'-monophosphate dehydrogenase, EC 1.1.1.205
   Water + IMP + NAD+ <=> NADH + Xanthosine 5'-phosphate  (cytoplasm)
   Genes: 1144468;1105558;1121196;1121195;1121194;1164822;1018587;1077405;1105556;1105557;53197;1074250;1174506;1135200;1087656;1158172;1087712;1184594;1151808;1087582;1072633;1018588;1018591;1018590

765. 5'-nucleotidase, EC 3.1.3.5
   Water + Xanthosine 5'-phosphate => Orthophosphate + Xanthosine  (cytoplasm)
   Genes: 1169260;1228509;128775;1189270;1180382;52614;1189269;1180381;1180383;1189271;1148515;1140905

766. 5'-nucleotidase, EC 3.1.3.5
   Water + IMP => Inosine + Orthophosphate  (cytoplasm)
   Genes: 1169260;1228509;128775;1189270;1180382;52614;1189269;1180381;1180383;1189271;1148515;1140905

767. Purine nucleosidase/purine nucleoside hydrolase, EC 3.2.2.1
   Water + Inosine => Hypoxanthine + D-Ribose  (cytoplasm)
   Genes: 1169013;1140609;55818;1189010;1180075;1041328

768. Hypoxanthine phosphoribosyltransferase, EC 2.4.2.8
   Hypoxanthine + 5-Phospho-alpha-D-ribose 1-diphosphate => IMP + Pyrophosphate  (cytoplasm)
   Genes: 1081748;1080663;1081198;1149140;1201860;1156156;1181270;1002025;1161680;210854;1115511;1115512;1115513;1170129;1141707;1099906;1099907;1099908;1076510;1068918;1061242;1141706;1130970

769. purine nucleosidase, EC 3.2.2.1
   Water + IMP => Hypoxanthine + D-Ribose 5-phosphate  (cytoplasm)
   Genes: 1169013;1140609;55818;1189010;1180075;1041328

770. Inosine kinase, EC 2.7.1.73
   ATP + Inosine => ADP + IMP  (cytoplasm)

771. Imidazoleglycerol-phosphate dehydratase, EC 4.2.1.19
   D-erythro-1-(Imidazol-4-yl)glycerol 3-phosphate => Water + 3-(Imidazol-4-yl)-2-oxopropyl phosphate  (cytoplasm)
   Genes: 1104302;1134077;1104304;1173333;1183664;1119932;1163945;1086724;1087015;1119933;1086466;1119931;1013935;200493;200491;1151177;1157679;1143698;1076008;1070422;1071679;1104303

772. UPRTase, uracil phosphoribosyltransferase (furA), EC 2.4.2.9
   5-Phospho-alpha-D-ribose 1-diphosphate + Uracil => Pyrophosphate + UMP  (cytoplasm)
   Genes: 1151038;49490;1163830;1183545;1209534;1133910;1173167;1119658;1119659;1085745;1085147;1104032;1069011;1061106;1119657;1085178;1209532;1104031;1059694;1104033;1157591 or 1166164;54952;1152949;1025925;1145732;1136849;1145733;1159097 or 1184028;1134518;53518;1173792;1015658;1164284;1143979;1143978 or 1173166;1133909;1085567;1066050;1085592;1071835;42030

773. Xanthine-guanine phosphoribosyltransferase, EC 2.4.2.22
   5-Phospho-alpha-D-ribose 1-diphosphate + Xanthine => Pyrophosphate + Xanthosine 5'-phosphate  (cytoplasm)
   Genes: 1081748;1080663;1081198;1149140;1201860;1156156;1181270;1002025;1161680;210854;1115511;1115512;1115513;1170129;1141707;1099906;1099907;1099908;1076510;1068918;1061242;1141706;1130970

774. Non Enz
   Water + 5-Phospho-alpha-D-ribose 1-diphosphate => Orthophosphate + D-ribose 1,5-bisphosphate  (cytoplasm)

775. Non Enz
   Water + D-ribose 1,5-bisphosphate => Orthophosphate + D-Ribose 1-phosphate  (cytoplasm)

776. Acyl-ACP-hydrolase, EC 3.1.2.14
   Octadecadienoyl-[acyl-carrier protein] + Water => Acyl-carrier protein + Octadecadienoate; Linoleic acid + Vacuolar protons  (cytoplasm)

777. Acyl-ACP-hydrolase, EC 3.1.2.14
   Octadecenoyl-[acyl-carrier protein] + Water => Acyl-carrier protein + Octadecenoate; Oleic acid  (cytoplasm)

778. Acyl-ACP-hydrolase, EC 3.1.2.14
   Octadecanoyl-[acyl-carrier protein] + Water => Acyl-carrier protein + Stearate  (cytoplasm)

779. Fatty-acid synthase, EC 2.3.1.85
   Hexadecanoyl-[acyl-carrier protein] + Malonyl-[acyl-carrier protein] + 2 NADPH => Acyl-carrier protein + Octadecanoyl-[acyl-carrier protein] + Carbon dioxide + Water + 2 NADP+  (cytoplasm)
   Genes: 1083280;1116850;1156616;1204278;1059536;1162320;1131820;1101241;1149723;1181958;1062682;1084119;1171020;1101242;1065947;55511;1204272;1083674;1130576;1169717;1080533;1068070;1079714;1064326;188253;1068052;1079866;1101240;1116848;1142282;1116849 and 1141260;1180746;1114696;1161264;1076005;1130347;1098690;1229415;1189527;1229417;1155791;1229411;1098653;1130346;1075070;1114695;1130345;1229409;1114694;1098798;1078081;47227;1169511 and 1133232;1207842;1103113;1118726;1183047;1172481;1084814;1157281;1207838;1150623;1070523;1118728;1084991;1207840;1103112;1073596;1084359;43740;1077073;1103111;1207836;1118727;1163354 and 1133233;1163355;1207845;1157282;1172482;1103114;1118730;1183048;1207844;1150625;1075366;189622;1118729;1084774;1077344;1103115;1084817;1084370;1071777

780. C160-CoA 9-desaturase, EC 1.14.19.1
   Hexadecanoyl-[acyl-carrier protein] + NADH + Oxygen => Palmitoyl-[acyl-carrier protein] + 2 Water + NAD+  (cytoplasm)
   Genes: 209875;1016423;1151601;1164459;1164458;1184210;1157989;1120732;1144106;1134771;1120730;1120731;1144105;1174058;1105092;1105094;1105093;1087546;1087462;1087779;1085942;1104052;1104050;1104051;1209571;1151054;1183554;1069879;1157597;1086142;195065;1076751;1119677;1119678;1119676;1074806;1173187;1133930;1086012;1163839;1075927;1069115;1072141

781. C160-CoA 12-desaturase, EC 1.14.19.3
   Palmitoyl-[acyl-carrier protein] + NADH + Oxygen => Hexadecadienoyl-[acyl-carrier protein] + 2 Water + NAD+  (cytoplasm)
   Genes: 1176779;1164742;1135106;1151765;209561;1018059;1088003;1078332;1184511;1087666;1121093;1174410;1070239;1105455;1105454;1158131;1087770;1105453;1121092;1121091;1078399;1062531;1091991;1124786;1124787;1124788;1109147;1109146;1109145;1137406;1059685;1153352;1091240;1219046;1166559;48908;1064731;1159384;1092193;1153353;1091663;1058921;1137407;1059428;1091787;1091221;183622;1065485;1144379;1144380;1146057;1186410

782. Acyl-ACP-hydrolase, EC 3.1.2.14
   Hexadecadienoyl-[acyl-carrier protein] + Water => Acyl-carrier protein + Hexadecadienoate  (cytoplasm)

783. Acyl-ACP-hydrolase, EC 3.1.2.14
   Palmitoyl-[acyl-carrier protein] + Water => Acyl-carrier protein + Hexadecenoate; Palmitoleic acid  (cytoplasm)

784. Acyl-ACP-hydrolase, EC 3.1.2.14
   Hexadecanoyl-[acyl-carrier protein] + Water => Acyl-carrier protein + Palmitate  (cytoplasm)

785. Fatty-acid synthase, EC 2.3.1.85
   Tetradecanoyl-[acyl-carrier protein] + Malonyl-[acyl-carrier protein] + 2 NADPH => Acyl-carrier protein + Hexadecanoyl-[acyl-carrier protein] + Carbon dioxide + Water + 2 NADP+  (cytoplasm)
   Genes: 1083280;1116850;1156616;1204278;1059536;1162320;1131820;1101241;1149723;1181958;1062682;1084119;1171020;1101242;1065947;55511;1204272;1083674;1130576;1169717;1080533;1068070;1079714;1064326;188253;1068052;1079866;1101240;1116848;1142282;1116849 and 1141260;1180746;1114696;1161264;1076005;1130347;1098690;1229415;1189527;1229417;1155791;1229411;1098653;1130346;1075070;1114695;1130345;1229409;1114694;1098798;1078081;47227;1169511 and 1133232;1207842;1103113;1118726;1183047;1172481;1084814;1157281;1207838;1150623;1070523;1118728;1084991;1207840;1103112;1073596;1084359;43740;1077073;1103111;1207836;1118727;1163354 and 1133233;1163355;1207845;1157282;1172482;1103114;1118730;1183048;1207844;1150625;1075366;189622;1118729;1084774;1077344;1103115;1084817;1084370;1071777

786. C160-CoA 9-desaturase, EC 1.14.19.1
   Tetradecanoyl-[acyl-carrier protein] + NADH + Oxygen => Tetradecenoyl-[acyl-carrier protein] + 2 Water + NAD+  (cytoplasm)
   Genes: 209875;1016423;1151601;1164459;1164458;1184210;1157989;1120732;1144106;1134771;1120730;1120731;1144105;1174058;1105092;1105094;1105093;1087546;1087462;1087779;1085942;1104052;1104050;1104051;1209571;1151054;1183554;1069879;1157597;1086142;195065;1076751;1119677;1119678;1119676;1074806;1173187;1133930;1086012;1163839;1075927;1069115;1072141

787. Acyl-ACP-hydrolase, EC 3.1.2.14
   Tetradecenoyl-[acyl-carrier protein] + Water => Acyl-carrier protein + Tetradecenoate  (cytoplasm)

788. Acyl-ACP-hydrolase, EC 3.1.2.14
   Tetradecanoyl-[acyl-carrier protein] + Water => Acyl-carrier protein + Myristic acid  (cytoplasm)

789. Fatty-acid synthase, EC 2.3.1.85
   Pentadecanoic acid-[acyl-carrier protein] + Malonyl-[acyl-carrier protein] + 2 NADPH => Acyl-carrier protein + Heptadecanoic acid-[acyl-carrier protein] + Carbon dioxide + Water + 2 NADP+  (cytoplasm)
   Genes: 1083280;1116850;1156616;1204278;1059536;1162320;1131820;1101241;1149723;1181958;1062682;1084119;1171020;1101242;1065947;55511;1204272;1083674;1130576;1169717;1080533;1068070;1079714;1064326;188253;1068052;1079866;1101240;1116848;1142282;1116849 and 1141260;1180746;1114696;1161264;1076005;1130347;1098690;1229415;1189527;1229417;1155791;1229411;1098653;1130346;1075070;1114695;1130345;1229409;1114694;1098798;1078081;47227;1169511 and 1133233;1163355;1207845;1157282;1172482;1103114;1118730;1183048;1207844;1150625;1075366;189622;1118729;1084774;1077344;1103115;1084817;1084370;1071777

790. Acyl-ACP-hydrolase, EC 3.1.2.14
   Pentadecanoic acid-[acyl-carrier protein] + Water => Acyl-carrier protein + Pentadecanoate  (cytoplasm)

791. Fatty-acid synthase, EC 2.3.1.85
   Tridecanoyl-[acyl-carrier protein] + Malonyl-[acyl-carrier protein] + 2 NADPH => Acyl-carrier protein + Pentadecanoic acid-[acyl-carrier protein] + Carbon dioxide + Water + 2 NADP+  (cytoplasm)
   Genes: 1083280;1116850;1156616;1204278;1059536;1162320;1131820;1101241;1149723;1181958;1062682;1084119;1171020;1101242;1065947;55511;1204272;1083674;1130576;1169717;1080533;1068070;1079714;1064326;188253;1068052;1079866;1101240;1116848;1142282;1116849 and 1141260;1180746;1114696;1161264;1076005;1130347;1098690;1229415;1189527;1229417;1155791;1229411;1098653;1130346;1075070;1114695;1130345;1229409;1114694;1098798;1078081;47227;1169511 and 1133233;1163355;1207845;1157282;1172482;1103114;1118730;1183048;1207844;1150625;1075366;189622;1118729;1084774;1077344;1103115;1084817;1084370;1071777

792. Fatty-acid synthase, EC 2.3.1.85
   Undecanoyl-[acyl-carrier protein] + Malonyl-[acyl-carrier protein] + 2 NADPH => Acyl-carrier protein + Tridecanoyl-[acyl-carrier protein] + Carbon dioxide + Water + 2 NADP+  (cytoplasm)
   Genes: 1083280;1116850;1156616;1204278;1059536;1162320;1131820;1101241;1149723;1181958;1062682;1084119;1171020;1101242;1065947;55511;1204272;1083674;1130576;1169717;1080533;1068070;1079714;1064326;188253;1068052;1079866;1101240;1116848;1142282;1116849 and 1141260;1180746;1114696;1161264;1076005;1130347;1098690;1229415;1189527;1229417;1155791;1229411;1098653;1130346;1075070;1114695;1130345;1229409;1114694;1098798;1078081;47227;1169511 and 1133233;1163355;1207845;1157282;1172482;1103114;1118730;1183048;1207844;1150625;1075366;189622;1118729;1084774;1077344;1103115;1084817;1084370;1071777

793. Fatty-acid synthase, EC 2.3.1.85
   Nonanoyl-[acyl-carrier protein] + Malonyl-[acyl-carrier protein] + 2 NADPH => Acyl-carrier protein + Undecanoyl-[acyl-carrier protein] + Carbon dioxide + Water + 2 NADP+  (cytoplasm)
   Genes: 1083280;1116850;1156616;1204278;1059536;1162320;1131820;1101241;1149723;1181958;1062682;1084119;1171020;1101242;1065947;55511;1204272;1083674;1130576;1169717;1080533;1068070;1079714;1064326;188253;1068052;1079866;1101240;1116848;1142282;1116849 and 1141260;1180746;1114696;1161264;1076005;1130347;1098690;1229415;1189527;1229417;1155791;1229411;1098653;1130346;1075070;1114695;1130345;1229409;1114694;1098798;1078081;47227;1169511 and 1133233;1163355;1207845;1157282;1172482;1103114;1118730;1183048;1207844;1150625;1075366;189622;1118729;1084774;1077344;1103115;1084817;1084370;1071777

794. Fatty-acid synthase, EC 2.3.1.85
   Heptanoyl-[acyl-carrier protein] + Malonyl-[acyl-carrier protein] + 2 NADPH => Acyl-carrier protein + Nonanoyl-[acyl-carrier protein] + Carbon dioxide + Water + 2 NADP+  (cytoplasm)
   Genes: 1083280;1116850;1156616;1204278;1059536;1162320;1131820;1101241;1149723;1181958;1062682;1084119;1171020;1101242;1065947;55511;1204272;1083674;1130576;1169717;1080533;1068070;1079714;1064326;188253;1068052;1079866;1101240;1116848;1142282;1116849 and 1141260;1180746;1114696;1161264;1076005;1130347;1098690;1229415;1189527;1229417;1155791;1229411;1098653;1130346;1075070;1114695;1130345;1229409;1114694;1098798;1078081;47227;1169511 and 1133233;1163355;1207845;1157282;1172482;1103114;1118730;1183048;1207844;1150625;1075366;189622;1118729;1084774;1077344;1103115;1084817;1084370;1071777

795. Fatty-acid synthase, EC 2.3.1.85
   Pentanoyl-[acyl-carrier protein] + Malonyl-[acyl-carrier protein] + 2 NADPH => Acyl-carrier protein + Heptanoyl-[acyl-carrier protein] + Carbon dioxide + Water + 2 NADP+  (cytoplasm)
   Genes: 1083280;1116850;1156616;1204278;1059536;1162320;1131820;1101241;1149723;1181958;1062682;1084119;1171020;1101242;1065947;55511;1204272;1083674;1130576;1169717;1080533;1068070;1079714;1064326;188253;1068052;1079866;1101240;1116848;1142282;1116849 and 1141260;1180746;1114696;1161264;1076005;1130347;1098690;1229415;1189527;1229417;1155791;1229411;1098653;1130346;1075070;1114695;1130345;1229409;1114694;1098798;1078081;47227;1169511 and 1133233;1163355;1207845;1157282;1172482;1103114;1118730;1183048;1207844;1150625;1075366;189622;1118729;1084774;1077344;1103115;1084817;1084370;1071777

796. Fatty-acid synthase, EC 2.3.1.85
   Malonyl-[acyl-carrier protein] + 2 NADPH + Propanoyl-[acyl-carrier protein] => Acyl-carrier protein + Pentanoyl-[acyl-carrier protein] + Carbon dioxide + Water + 2 NADP+  (cytoplasm)
   Genes: 1083280;1116850;1156616;1204278;1059536;1162320;1131820;1101241;1149723;1181958;1062682;1084119;1171020;1101242;1065947;55511;1204272;1083674;1130576;1169717;1080533;1068070;1079714;1064326;188253;1068052;1079866;1101240;1116848;1142282;1116849 and 1141260;1180746;1114696;1161264;1076005;1130347;1098690;1229415;1189527;1229417;1155791;1229411;1098653;1130346;1075070;1114695;1130345;1229409;1114694;1098798;1078081;47227;1169511 and 1133233;1163355;1207845;1157282;1172482;1103114;1118730;1183048;1207844;1150625;1075366;189622;1118729;1084774;1077344;1103115;1084817;1084370;1071777

797. Fatty-acid synthase, EC 2.3.1.85
   Butanoyl-[acyl-carrier protein] + Malonyl-[acyl-carrier protein] + 2 NADPH => Acyl-carrier protein + Hexanoyl-[acyl-carrier protein] + Carbon dioxide + Water + 2 NADP+  (cytoplasm)
   Genes: 1083280;1116850;1156616;1204278;1059536;1162320;1131820;1101241;1149723;1181958;1062682;1084119;1171020;1101242;1065947;55511;1204272;1083674;1130576;1169717;1080533;1068070;1079714;1064326;188253;1068052;1079866;1101240;1116848;1142282;1116849 and 1141260;1180746;1114696;1161264;1076005;1130347;1098690;1229415;1189527;1229417;1155791;1229411;1098653;1130346;1075070;1114695;1130345;1229409;1114694;1098798;1078081;47227;1169511 and 1133233;1163355;1207845;1157282;1172482;1103114;1118730;1183048;1207844;1150625;1075366;189622;1118729;1084774;1077344;1103115;1084817;1084370;1071777